Organism: Sphingomonas trueperi. Proteins placed by automatic annotation (unreviewed entries).

Sub-pathway: IMP from 5-formamido-1-(5-phospho-D-ribosyl)imidazole-4-carboxamide
Step 1 of 1: IMP cyclohydrolase (EC 3.5.4.10); phosphoribosylaminoimidazolecarboxamide formyltransferase (EC 2.1.2.3). Genes: purH (GGR89_000511, A0A7X5XVP8)
  IMP + H2O = 5-formamido-1-(5-phospho-D-ribosyl)imidazole-4-carboxamide [RHEA:18445]
  (6R)-10-formyltetrahydrofolate + 5-amino-1-(5-phospho-beta-D-ribosyl)imidazole-4-carboxamide = 5-formamido-1-(5-phospho-D-ribosyl)imidazole-4-carboxamide + (6S)-5,6,7,8-tetrahydrofolate [RHEA:22192]

Sub-pathway: N(1)-(5-phospho-D-ribosyl)glycinamide from 5-phospho-alpha-D-ribose 1-diphosphate
Step 1 of 2: amidophosphoribosyltransferase (EC 2.4.2.14). Genes: purF (GGR89_001692, A0A7X6BCN2)
  5-phospho-beta-D-ribosylamine + L-glutamate + diphosphate = 5-phospho-alpha-D-ribose 1-diphosphate + L-glutamine + H2O [RHEA:14905]
Step 2 of 2: phosphoribosylamine--glycine ligase (EC 6.3.4.13). Genes: purD (GGR89_002437, A0A7X5Y002)
  5-phospho-beta-D-ribosylamine + glycine + ATP = N(1)-(5-phospho-beta-D-ribosyl)glycinamide + ADP + phosphate + H(+) [RHEA:17453]

Sub-pathway: N(2)-formyl-N(1)-(5-phospho-D-ribosyl)glycinamide from N(1)-(5-phospho-D-ribosyl)glycinamide (10-formyl THF route)
Step 1 of 1: phosphoribosylglycinamide formyltransferase 1 (EC 2.1.2.2). Genes: purN (GGR89_001650, A0A7X6BCA6)
  N(1)-(5-phospho-beta-D-ribosyl)glycinamide + (6R)-10-formyltetrahydrofolate = N(2)-formyl-N(1)-(5-phospho-beta-D-ribosyl)glycinamide + (6S)-5,6,7,8-tetrahydrofolate + H(+) [RHEA:15053]

Sub-pathway: 5-amino-1-(5-phospho-D-ribosyl)imidazole from N(2)-formyl-N(1)-(5-phospho-D-ribosyl)glycinamide
Step 1 of 2: phosphoribosylformylglycinamidine synthase (EC 6.3.5.3). Genes: purS (GGR89_001908, A0A7X5Y195), purL (GGR89_000870, A0A7X6BBU3)
  N(2)-formyl-N(1)-(5-phospho-beta-D-ribosyl)glycinamide + L-glutamine + ATP + H2O = 2-formamido-N(1)-(5-O-phospho-beta-D-ribosyl)acetamidine + L-glutamate + ADP + phosphate + H(+) [RHEA:17129]
Step 1 of 2: phosphoribosylformylglycinamidine synthase (EC 6.3.5.3); glutaminase (EC 3.5.1.2). Genes: purQ (GGR89_001909, A0A7X5XY97)
  N(2)-formyl-N(1)-(5-phospho-beta-D-ribosyl)glycinamide + L-glutamine + ATP + H2O = 2-formamido-N(1)-(5-O-phospho-beta-D-ribosyl)acetamidine + L-glutamate + ADP + phosphate + H(+) [RHEA:17129]
  L-glutamine + H2O = L-glutamate + NH4(+) [RHEA:15889]
Step 2 of 2: phosphoribosylformylglycinamidine cyclo-ligase (EC 6.3.3.1). Genes: purM (GGR89_001649, A0A7X6BD55)
  2-formamido-N(1)-(5-O-phospho-beta-D-ribosyl)acetamidine + ATP = 5-amino-1-(5-phospho-beta-D-ribosyl)imidazole + ADP + phosphate + H(+) [RHEA:23032]

Sub-pathway: 5-amino-1-(5-phospho-D-ribosyl)imidazole-4-carboxylate from 5-amino-1-(5-phospho-D-ribosyl)imidazole (N5-CAIR route)
Step 1 of 2: 5-(carboxyamino)imidazole ribonucleotide synthase (EC 6.3.4.18). Genes: purK (GGR89_002610, A0A7X5XZK0)
  5-amino-1-(5-phospho-beta-D-ribosyl)imidazole + hydrogencarbonate + ATP = 5-carboxyamino-1-(5-phospho-D-ribosyl)imidazole + ADP + phosphate + 2 H(+) [RHEA:19317]
Step 2 of 2: 5-(carboxyamino)imidazole ribonucleotide mutase (EC 5.4.99.18). Genes: purE (GGR89_002609, A0A7X5Y096)
  5-carboxyamino-1-(5-phospho-D-ribosyl)imidazole + H(+) = 5-amino-1-(5-phospho-D-ribosyl)imidazole-4-carboxylate [RHEA:13193]

Sub-pathway: 5-amino-1-(5-phospho-D-ribosyl)imidazole-4-carboxamide from 5-amino-1-(5-phospho-D-ribosyl)imidazole-4-carboxylate
Step 1 of 2: phosphoribosylaminoimidazolesuccinocarboxamide synthase (EC 6.3.2.6). Genes: purC (GGR89_001907, A0A543M2H9)
  5-amino-1-(5-phospho-D-ribosyl)imidazole-4-carboxylate + L-aspartate + ATP = (2S)-2-[5-amino-1-(5-phospho-beta-D-ribosyl)imidazole-4-carboxamido]succinate + ADP + phosphate + 2 H(+) [RHEA:22628]
Step 2 of 2: adenylosuccinate lyase (EC 4.3.2.2). Genes: GGR89_002790 (A0A7X5Y0M4)
  (2S)-2-[5-amino-1-(5-phospho-beta-D-ribosyl)imidazole-4-carboxamido]succinate = 5-amino-1-(5-phospho-beta-D-ribosyl)imidazole-4-carboxamide + fumarate [RHEA:23920]
  N(6)-(1,2-dicarboxyethyl)-AMP = fumarate + AMP [RHEA:16853]

Sub-pathway: formate from 10-formyl-5,6,7,8-tetrahydrofolate
Step 1 of 1: formyltetrahydrofolate deformylase (EC 3.5.1.10). Genes: purU (GGR89_002693, A0A7X5Y2R2)
  (6R)-10-formyltetrahydrofolate + H2O = (6S)-5,6,7,8-tetrahydrofolate + formate + H(+) [RHEA:19833]

Pathway: IMP biosynthesis via de novo pathway (purine metabolism) in Sphingomonas trueperi.
